L-isoleucine biosynthesis in Arsenicitalea aurantiaca

Class: Amino-acid biosynthesis. Proteins placed by automatic annotation (unreviewed entries).

Sub-pathway: 2-oxobutanoate from pyruvate
Step 1 of 3: (R)-citramalate synthase (EC 2.3.3.21). Genes: EMQ25_08610 (A0A433XA48)
  pyruvate + acetyl-CoA + H2O = (3R)-citramalate + CoA + H(+) [RHEA:19045]

Sub-pathway: L-isoleucine from 2-oxobutanoate
Step 1 of 4: acetolactate synthase (EC 2.2.1.6). Genes: EMQ25_04210 (A0A433XM41), ilvN (EMQ25_04215, A0A433XM46)
  2 pyruvate + H(+) = (2S)-2-acetolactate + CO2 [RHEA:25249]
Step 2 of 4: ketol-acid reductoisomerase (NADP(+)) (EC 1.1.1.86); ketol-acid reductoisomerase [NAD(P)(+)] (EC 1.1.1.383). Genes: ilvC (EMQ25_04265, A0A433XM53)
  (2R)-2,3-dihydroxy-3-methylbutanoate + NADP(+) = (2S)-2-acetolactate + NADPH + H(+) [RHEA:22068]
  (2R,3R)-2,3-dihydroxy-3-methylpentanoate + NADP(+) = (S)-2-ethyl-2-hydroxy-3-oxobutanoate + NADPH + H(+) [RHEA:13493]
Step 3 of 4: dihydroxy-acid dehydratase (EC 4.2.1.9). Genes: ilvD (EMQ25_17255, A0A433X2S0), ilvD (EMQ25_12095, A0A433X7L6)
  (2R,3R)-2,3-dihydroxy-3-methylpentanoate = (S)-3-methyl-2-oxopentanoate + H2O [RHEA:27694]
  (2R)-2,3-dihydroxy-3-methylbutanoate = 3-methyl-2-oxobutanoate + H2O [RHEA:24809]
Step 4 of 4: branched-chain-amino-acid transaminase (EC 2.6.1.42). Genes: ilvE (EMQ25_03185, A0A433XLL0)
  L-valine + 2-oxoglutarate = 3-methyl-2-oxobutanoate + L-glutamate [RHEA:24813]
  L-isoleucine + 2-oxoglutarate = (S)-3-methyl-2-oxopentanoate + L-glutamate [RHEA:24801]
  L-leucine + 2-oxoglutarate = 4-methyl-2-oxopentanoate + L-glutamate [RHEA:18321]
